Mannan Metabolism in Pedobacter psychrophilus CCM 8644
Subsystem of EMBL GEMs Pedobacter psychrophilus CCM 8644, a genome-scale metabolic model of Pedobacter psychrophilus CCM 8644. It holds 3 reactions and 1 gene.
The model file names no subsystems; reactions are grouped by the subsystem or pathway that their identifiers have in BiGG, VMH, KEGG or MetaCyc, so a group may be only a fragment of its pathway.

- H2O + Mannotetraose → D-Mannose + Mannotriose (beta-1,4) in the cytosol. Mannase, encoded by WP_068823123.1.
- H2O + Mannotriose (beta-1,4) → D-Mannose + Mannobiose (beta-1,4) in the cytosol. Mannase, encoded by WP_068823123.1.
- H2O + Mannobiose (beta-1,4) → 2 D-Mannose in the cytosol. Mannase, encoded by WP_068823123.1.